Organism: Galdieria sulphuraria

Inferred computationally, by protein orthology, from the curated rice pathway; names of forms and residue numbers follow that pathway's proteins.

Steps:

1. Aspartate aminotransferase
Reaction: L-Glu + OA => L-Asp + 2OG
Takes place in: cytosol
Catalysed by: aspartate transaminase, L-aspartate:2-oxoglutarate transaminase activity (EC 2.6.1.1)
Where:
  L-Glu = L-glutamate(1-)
  OA = oxaloacetate(2-)
  L-Asp = L-aspartate(1-)
  2OG = 2-oxoglutarate(2-)
  aspartate transaminase = any of Gasu_38180, Gasu_31800, Gasu_39510
Follows, from another pathway: Asparaginase
Leads on, in another pathway, to: Formation of L-Asn catalyzed by asparagine synthase

Genes (3): Gasu_31800, Gasu_38180, Gasu_39510

Pathway: Aspartate biosynthesis I
Plant Reactome R-GSU-1119281; GO: L-aspartate biosynthetic process (GO:0006532)

Parent pathway: Amino acid biosynthesis